# Phytohormone action > abscisic acid

Organism: Tarenaya hassleriana
Source: MapMan bin assignment (PLAZA 5.0)

Phytohormone action > abscisic acid > biosynthesis (17):
THA.LOC104799592, THA.LOC104799593, THA.LOC104800497, THA.LOC104800498, THA.LOC104805567, THA.LOC104806131, THA.LOC104808725, THA.LOC104810410, THA.LOC104812288, THA.LOC104812356, THA.LOC104814303, THA.LOC104819235, THA.LOC104820535, THA.LOC104820653, THA.LOC104821959, THA.LOC104822605, THA.LOC104827149

Phytohormone action > abscisic acid > perception and signalling (45):
THA.LOC104799569, THA.LOC104800293, THA.LOC104800506, THA.LOC104803721, THA.LOC104803731, THA.LOC104804444, THA.LOC104804516, THA.LOC104805038, THA.LOC104805071, THA.LOC104805716, THA.LOC104806038, THA.LOC104806706, THA.LOC104809145, THA.LOC104809336, THA.LOC104809627, THA.LOC104810038, THA.LOC104810123, THA.LOC104810935, THA.LOC104810973, THA.LOC104811171, THA.LOC104811713, THA.LOC104811756, THA.LOC104811930, THA.LOC104812232, THA.LOC104812828,
THA.LOC104813347, THA.LOC104813496, THA.LOC104813926, THA.LOC104813952, THA.LOC104815916, THA.LOC104816531, THA.LOC104816974, THA.LOC104817765, THA.LOC104819140, THA.LOC104822327, THA.LOC104823003, THA.LOC104823181, THA.LOC104823370, THA.LOC104824157, THA.LOC104824343, THA.LOC104825877, THA.LOC104826839, THA.LOC104827316, THA.LOC104827626, THA.LOC104827761

Phytohormone action > abscisic acid > conjugation and degradation (8):
THA.LOC104806199, THA.LOC104798530, THA.LOC104809072, THA.LOC104811149, THA.LOC104819469, THA.LOC104798797, THA.LOC104802542, THA.LOC104800678

Phytohormone action > abscisic acid > transport (6):
- THA.LOC104818239
- THA.LOC104801533
- THA.LOC104808808
- THA.LOC104823077
- THA.LOC104800735
- THA.LOC104822095

Identifier: 11.1
Parent bin: Phytohormone action
Child terms with annotated genes: Phytohormone action > abscisic acid > biosynthesis (17); Phytohormone action > abscisic acid > perception and signalling (45); Phytohormone action > abscisic acid > conjugation and degradation (8); Phytohormone action > abscisic acid > transport (6)
